UDP-N-acetyl-alpha-D-glucosamine biosynthesis in Allofrancisella guangzhouensis

Class: Nucleotide-sugar biosynthesis. Proteins placed by automatic annotation (unreviewed entries).

Sub-pathway: UDP-N-acetyl-alpha-D-glucosamine from N-acetyl-alpha-D-glucosamine 1-phosphate
Step 1 of 1: UDP-N-acetylglucosamine diphosphorylase (EC 2.7.7.23); glucosamine-1-phosphate N-acetyltransferase (EC 2.3.1.157). Genes: glmU (SD28_07305, A0A0A8E758)
  N-acetyl-alpha-D-glucosamine 1-phosphate + UTP + H(+) = UDP-N-acetyl-alpha-D-glucosamine + diphosphate [RHEA:13509]
  alpha-D-glucosamine 1-phosphate + acetyl-CoA = N-acetyl-alpha-D-glucosamine 1-phosphate + CoA + H(+) [RHEA:13725]
